Glycine biosynthesis in Acinetobacter silvestris

Class: Amino-acid biosynthesis. Proteins placed by automatic annotation (unreviewed entries).

Sub-pathway: glycine from L-serine
Step 1 of 1: glycine hydroxymethyltransferase (EC 2.1.2.1). Genes: glyA (B9T28_06195, A0A1Y3CFB5)
  (6R)-5,10-methylene-5,6,7,8-tetrahydrofolate + glycine + H2O = (6S)-5,6,7,8-tetrahydrofolate + L-serine [RHEA:15481]
